MapMan bin: Cell wall organisation > cell wall proteins > expansin activities > alpha-class expansin
Species: Panicum hallii
Database: MapMan bin assignment (PLAZA 5.0)
Identifier: 21.4.2.1
Parent bin: Cell wall organisation > cell wall proteins > expansin activities

Genes assigned to this bin (36):
Pahal.1G112800, Pahal.1G112900, Pahal.1G113200, Pahal.1G113300, Pahal.1G113400, Pahal.1G115400, Pahal.1G381400, Pahal.2G376000, Pahal.3G240700, Pahal.3G393800, Pahal.4G011400, Pahal.4G080800, Pahal.4G354900, Pahal.5G110400, Pahal.5G414300, Pahal.5G433700, Pahal.5G434200, Pahal.6G013800, Pahal.6G305600, Pahal.7G266300, Pahal.9G029900, Pahal.9G238400, Pahal.9G238500, Pahal.9G238600, Pahal.9G238700,
Pahal.9G238800, Pahal.9G238900, Pahal.9G239000, Pahal.9G239100, Pahal.9G239166, Pahal.9G403100, Pahal.9G449000, Pahal.9G599700, Pahal.9G599900, Pahal.9G600000, Pahal.9G600400
